A KEGG organism pathway
Organism: Microcebus murinus (gray mouse lemur) (Eukaryotes > Animals > Mammals > Primates)
Derived from the reference map by orthology, which does not show that the pathway is active here.

[Interactions and regulation (reference wiring, genes placed by orthology)]
- TNF activates TNFRSF1A.
- TNFRSF1A indirectly activates NFKB1/RELA.
- NFKB1/RELA induces expression of IL6.
- IL6 activates IL6R.
- IL6R indirectly induces expression of SOCS3.
- SOCS3 inhibits IRS1/IRS2.
- IRS1/IRS2 activates PIK3CA group (PIK3CA, PIK3CB, PIK3CD, PIK3R2, PIK3R3, PIK3R1).
- PIK3CA group indirectly activates AKT1/AKT3/AKT2.
- AKT1/AKT3/AKT2 inhibits GSK3A/GSK3B by phosphorylation.
- INS activates INSR.
- INSR activates IRS1/IRS2.
- LEP activates LEPR.
- LEPR indirectly activates PRKAA1 group (PRKAA1, PRKAA2, PRKAB1, PRKAB2, PRKAG3, PRKAG1, PRKAG2).
- D-Glucose activates MLXIPL/MLX/MLXIP.
- MLXIPL/MLX/MLXIP induces expression of PKLR.
- NR1H3 binds RXRA.
- The complex of NR1H3 + RXRA induces expression of SREBF1.
- ADIPOQ activates ADIPOR1/ADIPOR2/105862235 [ADIPOR].
- ADIPOQ indirectly activates PPARA.
- ADIPOR1/ADIPOR2/105862235 [ADIPOR] indirectly activates PRKAA1 group.
- PPARA binds RXRA.
- Fatty acid indirectly activates PPARA, CDC42, RAC1, TNF, ERN1 and EIF2AK3.
- Fatty acid activates FASLG.
- TNF indirectly activates MAPK8/MAPK10/MAPK9.
- MAPK8/MAPK10/MAPK9 activates ITCH by phosphorylation.
- ITCH indirectly activates CASP8.
- CASP8 activates BID.
- BID indirectly activates CYCS/105876468 [CYC]/105883029 [CYC].
- CYCS/105876468 [CYC]/105883029 [CYC] indirectly activates CASP3/105880624 [CASP3] and CASP7.
- RAC1 activates MAP3K11.
- MAP3K11 indirectly activates MAPK8/MAPK10/MAPK9.
- MAPK8/MAPK10/MAPK9 activates FOS/JUN.
- CDC42 activates MAP3K11.
- EIF2AK3 phosphorylates EIF2S1.
- EIF2S1 activates ATF4.
- ATF4 activates DDIT3.
- DDIT3 activates BCL2L11.
- BCL2L11 activates BAX.
- ERN1 activates TRAF2 and XBP1.
- XBP1 induces expression of CEBPA.
- TRAF2 activates MAP3K5 and IKBKB.
- MAP3K5 activates MAPK8/MAPK10/MAPK9.
- IKBKB activates NFKB1/RELA.
- NFKB1/RELA induces expression of IL1A/IL1B and TNF.
- FASLG activates FAS.
- FAS indirectly activates CASP8.

[Genes]
- SDHA (105876466): succinate dehydrogenase [ubiquinone] flavoprotein subunit, mitochondrial isoform X1 [K00234; EC 1.3.5.1]
- SDHB (105870472): succinate dehydrogenase [ubiquinone] iron-sulfur subunit, mitochondrial [K00235; EC 1.3.5.1]
- SDHC (105873557): succinate dehydrogenase cytochrome b560 subunit, mitochondrial [K00236]
- 105882171: succinate dehydrogenase (ubiquinone) cytochrome b560 subunit [K00236]
- SDHD (105862943): succinate dehydrogenase [ubiquinone] cytochrome b small subunit, mitochondrial isoform X1 [K00237]
- 105863187: succinate dehydrogenase (ubiquinone) membrane anchor subunit [K00237]
- 105877012: ubiquinol-cytochrome c reductase iron-sulfur subunit [K00411; EC 7.1.1.8]
- CYTB (26823990): cytochrome b [K00412]
- CYC1 (105868860): ubiquinol-cytochrome c reductase cytochrome c1 subunit [K00413]
- UQCRC1 (105874931): ubiquinol-cytochrome c reductase core subunit 1 [K00414]
- UQCRC2 (105885296): ubiquinol-cytochrome c reductase core subunit 2 [K00415]
- UQCRH (105877497): ubiquinol-cytochrome c reductase subunit 6 [K00416]
- UQCRB (105875650): ubiquinol-cytochrome c reductase subunit 7 [K00417]
- UQCRQ (105869963): ubiquinol-cytochrome c reductase subunit 8 [K00418]
- 105857182: ubiquinol-cytochrome c reductase subunit 9 [K00419]
- UQCR10 (105870914): ubiquinol-cytochrome c reductase subunit 9 [K00419]
- UQCR11 (105860777): ubiquinol-cytochrome c reductase subunit 10 [K00420]
- PIK3CA (105855821): phosphatidylinositol 4,5-bisphosphate 3-kinase catalytic subunit alpha isoform isoform X1 [K00922; EC 2.7.1.153]
- PIK3CB (105862660): phosphatidylinositol 4,5-bisphosphate 3-kinase catalytic subunit beta isoform isoform X1 [K00922; EC 2.7.1.153]
- PIK3CD (105886063): phosphatidylinositol 4,5-bisphosphate 3-kinase catalytic subunit delta isoform isoform X1 [K00922; EC 2.7.1.153]
- BAX (105865602): apoptosis regulator BAX isoform X2 [K02159]
- 105880624: caspase 3 [K02187; EC 3.4.22.56]
- CASP3 (105882502): caspase-3 isoform X2 [K02187; EC 3.4.22.56]
- COX1 (26823973): cytochrome c oxidase subunit I [K02256; EC 7.1.1.9]
- COX2 (26823976): cytochrome c oxidase subunit II [K02261]
- COX3 (26823980): cytochrome c oxidase subunit III [K02262]
- COX4I2 (105866063): cytochrome c oxidase subunit 4 [K02263]
- 105871362: cytochrome c oxidase subunit 4 [K02263]
- COX5A (105854855): cytochrome c oxidase subunit 5a [K02264]
- 105858681: cytochrome c oxidase subunit 5a [K02264]
- COX5B (105883659): cytochrome c oxidase subunit 5b [K02265]
- COX6A1 (105866929): cytochrome c oxidase subunit 6a [K02266]
- COX6A2 (105871035): cytochrome c oxidase subunit 6a [K02266]
- 105863327: cytochrome c oxidase subunit 6b [K02267]
- COX6B1 (105876919): cytochrome c oxidase subunit 6b [K02267]
- COX6B2 (105877215): cytochrome c oxidase subunit 6b [K02267]
- 109729274: cytochrome c oxidase subunit 6b [K02267]
- 109729382: cytochrome c oxidase subunit 6c [K02268]
- 109729580: cytochrome c oxidase subunit 6c [K02268]
- 109729728: cytochrome c oxidase subunit 6c [K02268]
- 109730662: cytochrome c oxidase subunit 6c [K02268]
- 109730744: cytochrome c oxidase subunit 6c [K02268]
- 109730745: cytochrome c oxidase subunit 6c [K02268]
- 109730976: cytochrome c oxidase subunit 6c [K02268]
- 109730981: cytochrome c oxidase subunit 6c [K02268]
- 109731077: cytochrome c oxidase subunit 6c [K02268]
- 109731090: cytochrome c oxidase subunit 6c [K02268]
- COX6C (109731103): cytochrome c oxidase subunit 6c [K02268]
- 109731316: cytochrome c oxidase subunit 6c [K02268]
- COX7A2 (105859388): cytochrome c oxidase subunit 7a [K02270]
- COX7A2L (105866963): cytochrome c oxidase subunit 7a [K02270]
- COX7A1 (105876884): cytochrome c oxidase subunit 7a [K02270]
- COX7B2 (105859339): cytochrome c oxidase subunit 7b [K02271]
- 109729584: cytochrome c oxidase subunit 7b [K02271]
- COX7B (109730255): cytochrome c oxidase subunit 7b [K02271]
- COX7C (109731319): cytochrome c oxidase subunit 7c [K02272]
- COX8A (109730635): cytochrome c oxidase subunit 8 [K02273]
- NFKB1 (105874819): nuclear factor NF-kappa-B p105 subunit isoform X1 [K02580]
- PIK3R2 (105855026): phosphatidylinositol 3-kinase regulatory subunit beta [K02649]
- PIK3R3 (105877483): phosphatidylinositol 3-kinase regulatory subunit gamma isoform X1 [K02649]
- PIK3R1 (105881219): phosphatidylinositol 3-kinase regulatory subunit alpha isoform X1 [K02649]
- GSK3B (105879917): glycogen synthase kinase-3 beta isoform X1 [K03083; EC 2.7.11.26]
- TNF (105858137): tumor necrosis factor isoform X1 [K03156]
- TNFRSF1A (105869061): tumor necrosis factor receptor superfamily member 1A [K03158]
- TRAF2 (105882282): TNF receptor-associated factor 2 isoform X1 [K03173; EC 2.3.2.27]
- EIF2S1 (105880242): LOW QUALITY PROTEIN: eukaryotic translation initiation factor 2 subunit 1 [K03237]
- NDUFS1 (105856893): NADH-ubiquinone oxidoreductase 75 kDa subunit, mitochondrial [K03934; EC 7.1.1.2]
- NDUFS2 (105873549): NADH dehydrogenase [ubiquinone] iron-sulfur protein 2, mitochondrial [K03935; EC 7.1.1.2]
- NDUFS3 (105884600): NADH dehydrogenase [ubiquinone] iron-sulfur protein 3, mitochondrial [K03936; EC 7.1.1.2]
- NDUFS4 (105867019): NADH dehydrogenase [ubiquinone] iron-sulfur protein 4, mitochondrial isoform X1 [K03937]
- NDUFS5 (105879547): NADH dehydrogenase [ubiquinone] iron-sulfur protein 5 [K03938]
- 105881169: NADH dehydrogenase (ubiquinone) Fe-S protein 5 [K03938]
- NDUFS6 (105876445): NADH dehydrogenase [ubiquinone] iron-sulfur protein 6, mitochondrial [K03939]
- NDUFS7 (105860789): NADH dehydrogenase [ubiquinone] iron-sulfur protein 7, mitochondrial isoform X1 [K03940; EC 7.1.1.2]
- NDUFS8 (105867432): NADH dehydrogenase [ubiquinone] iron-sulfur protein 8, mitochondrial isoform X1 [K03941; EC 7.1.1.2]
- NDUFV1 (105867420): NADH dehydrogenase [ubiquinone] flavoprotein 1, mitochondrial [K03942; EC 7.1.1.2]
- NDUFV2 (105860911): LOW QUALITY PROTEIN: NADH dehydrogenase [ubiquinone] flavoprotein 2, mitochondrial [K03943; EC 7.1.1.2]
- NDUFV3 (105879121): NADH dehydrogenase [ubiquinone] flavoprotein 3, mitochondrial isoform X5 [K03944]
- 105879883: NADH dehydrogenase (ubiquinone) 1 alpha subcomplex subunit 1 [K03945]
- 109729268: NADH dehydrogenase (ubiquinone) 1 alpha subcomplex subunit 1 [K03945]
- NDUFA1 (109730235): NADH dehydrogenase [ubiquinone] 1 alpha subcomplex subunit 1 [K03945]
- 109731114: NADH dehydrogenase (ubiquinone) 1 alpha subcomplex subunit 1 [K03945]
- NDUFA2 (105862566): NADH dehydrogenase [ubiquinone] 1 alpha subcomplex subunit 2 isoform X1 [K03946]
- NDUFA3 (105874716): NADH dehydrogenase [ubiquinone] 1 alpha subcomplex subunit 3 [K03947]
- COXFA4 (105867259): cytochrome c oxidase subunit NDUFA4 [K03948]
- COXFA4L2 (105877970): NADH dehydrogenase [ubiquinone] 1 alpha subcomplex subunit 4-like 2 isoform X1 [K03948]
- NDUFA5 (105864152): NADH dehydrogenase [ubiquinone] 1 alpha subcomplex subunit 5 [K03949]
- NDUFA6 (105858589): NADH dehydrogenase [ubiquinone] 1 alpha subcomplex subunit 6 [K03950]
- NDUFA7 (105885663): NADH dehydrogenase [ubiquinone] 1 alpha subcomplex subunit 7 [K03951]
- NDUFA8 (105875144): NADH dehydrogenase [ubiquinone] 1 alpha subcomplex subunit 8 [K03952]
- NDUFA9 (105881452): NADH dehydrogenase [ubiquinone] 1 alpha subcomplex subunit 9, mitochondrial [K03953]
- NDUFA10 (105866363): NADH dehydrogenase [ubiquinone] 1 alpha subcomplex subunit 10, mitochondrial [K03954]
- NDUFAB1 (105879726): acyl carrier protein, mitochondrial [K03955]
- 105882326: NADH dehydrogenase (ubiquinone) 1 alpha/beta subcomplex 1, acyl-carrier protein [K03955]
- NDUFA11 (105869653): NADH dehydrogenase [ubiquinone] 1 alpha subcomplex subunit 11 [K03956]
- NDUFB2 (105873243): NADH dehydrogenase [ubiquinone] 1 beta subcomplex subunit 2, mitochondrial [K03958]
- NDUFB3 (105856967): NADH dehydrogenase [ubiquinone] 1 beta subcomplex subunit 3 [K03959]
- NDUFB4 (105879910): NADH dehydrogenase [ubiquinone] 1 beta subcomplex subunit 4 [K03960]
- NDUFB5 (105855817): NADH dehydrogenase [ubiquinone] 1 beta subcomplex subunit 5, mitochondrial [K03961]
- NDUFB6 (105871186): NADH dehydrogenase [ubiquinone] 1 beta subcomplex subunit 6 [K03962]
- NDUFB7 (105867920): NADH dehydrogenase [ubiquinone] 1 beta subcomplex subunit 7 [K03963]
- NDUFB8 (105873650): NADH dehydrogenase [ubiquinone] 1 beta subcomplex subunit 8, mitochondrial isoform X1 [K03964]
- 105862787: NADH dehydrogenase (ubiquinone) 1 beta subcomplex subunit 9 [K03965]
- NDUFB9 (105884392): NADH dehydrogenase [ubiquinone] 1 beta subcomplex subunit 9 isoform X1 [K03965]
- NDUFB10 (105859618): NADH dehydrogenase [ubiquinone] 1 beta subcomplex subunit 10 [K03966]
- NDUFC1 (105872357): NADH dehydrogenase [ubiquinone] 1 subunit C1, mitochondrial [K03967]
- 109730487: NADH dehydrogenase (ubiquinone) 1 subunit C1 [K03967]
- NDUFC2 (105860083): NADH dehydrogenase [ubiquinone] 1 subunit C2 [K03968]
- ATF4 (105858535): cyclic AMP-dependent transcription factor ATF-4 [K04374]
- FOS (105858849): proto-oncogene c-Fos [K04379]
- IL1A (105859191): interleukin-1 alpha isoform X1 [K04383]
- FASLG (105871667): tumor necrosis factor ligand superfamily member 6 [K04389]
- FAS (105871657): tumor necrosis factor receptor superfamily member 6 [K04390]
- RAC1 (105868254): ras-related C3 botulinum toxin substrate 1 isoform X1 [K04392]
- CDC42 (105873610): cell division control protein 42 homolog isoform X1 [K04393]
- CASP7 (105875340): caspase-7 isoform X1 [K04397; EC 3.4.22.60]
- CASP8 (105856959): caspase-8 [K04398; EC 3.4.22.61]
- MAP3K11 (105878530): mitogen-activated protein kinase kinase kinase 11 [K04419; EC 2.7.11.25]
- MAP3K5 (105857227): mitogen-activated protein kinase kinase kinase 5 isoform X1 [K04426; EC 2.7.11.25]
- MAPK8 (105860097): mitogen-activated protein kinase 8 isoform X1 [K04440; EC 2.7.11.24]
- MAPK10 (105864291): mitogen-activated protein kinase 8/9/10 (c-Jun N-terminal kinase) [K04440; EC 2.7.11.24]
- MAPK9 (105865754): mitogen-activated protein kinase 9 isoform X1 [K04440; EC 2.7.11.24]
- MAPK10 (105874790): mitogen-activated protein kinase 10 isoform X1 [K04440; EC 2.7.11.24]
- MAPK13 (105861389): mitogen-activated protein kinase 13 [K04441; EC 2.7.11.24]
- MAPK14 (105861390): mitogen-activated protein kinase 14 isoform X1 [K04441; EC 2.7.11.24]
- MAPK11 (105885016): mitogen-activated protein kinase 11 isoform X1 [K04441; EC 2.7.11.24]
- MAPK12 (105885017): mitogen-activated protein kinase 12 [K04441; EC 2.7.11.24]
- JUN (105882585): transcription factor AP-1 [K04448]
- DDIT3 (105877984): DNA damage-inducible transcript 3 protein [K04452]
- AKT1 (105861093): RAC-alpha serine/threonine-protein kinase isoform X1 [K04456; EC 2.7.11.1]
- AKT3 (105863738): RAC-gamma serine/threonine-protein kinase isoform X1 [K04456; EC 2.7.11.1]
- AKT2 (105876768): RAC-beta serine/threonine-protein kinase isoform X1 [K04456; EC 2.7.11.1]
- IL1B (105859190): interleukin-1 beta [K04519]
- INS (105859822): insulin [K04526]
- INSR (105869687): insulin receptor [K04527; EC 2.7.10.1]
- SOCS3 (105866738): suppressor of cytokine signaling 3 [K04696]
- BID (105861876): BH3-interacting domain death agonist isoform X1 [K04726]
- RELA (105878531): transcription factor p65 isoform X1 [K04735]
- IL6R (105873204): interleukin-6 receptor subunit alpha [K05055]
- LEPR (105872831): leptin receptor isoform X1 [K05062]
- IL6 (105875882): interleukin-6 [K05405]
- LEP (105884810): leptin [K05424]
- ITCH (105865825): E3 ubiquitin-protein ligase Itchy homolog isoform X1 [K05632; EC 2.3.2.26]
- IRS2 (105864251): insulin receptor substrate 2 isoform X1 [K07187]
- SREBF1 (105861966): sterol regulatory element-binding protein 1 isoform X2 [K07197]
- PRKAA1 (105878394): 5'-AMP-activated protein kinase catalytic subunit alpha-1 isoform X2 [K07198; EC 2.7.11.31]
- PRKAA2 (105882576): 5'-AMP-activated protein kinase catalytic subunit alpha-2 [K07198; EC 2.7.11.31]
- PRKAB1 (105866904): 5'-AMP-activated protein kinase subunit beta-1 [K07199]
- PRKAB2 (105869807): 5'-AMP-activated protein kinase subunit beta-2 isoform X1 [K07199]
- PRKAG3 (105857701): 5'-AMP-activated protein kinase subunit gamma-3 isoform X1 [K07200]
- PRKAG1 (105869461): 5'-AMP-activated protein kinase subunit gamma-1 isoform X1 [K07200]
- PRKAG2 (105883193): 5'-AMP-activated protein kinase subunit gamma-2 isoform X1 [K07200]
- IKBKB (105878144): inhibitor of nuclear factor kappa-B kinase subunit beta isoform X1 [K07209; EC 2.7.11.10]
- PPARA (105867270): peroxisome proliferator-activated receptor alpha isoform X1 [K07294]
- ADIPOQ (105885055): adiponectin [K07296]
- ADIPOR1 (105859988): adiponectin receptor protein 1 [K07297]
- ADIPOR2 (105861599): adiponectin receptor protein 2 isoform X1 [K07297]
- 105862235: LOW QUALITY PROTEIN: adiponectin receptor protein 1-like [K07297]
- CYP2E1 (105861495): cytochrome P450 family 2 subfamily E1 [K07415; EC 1.14.14.-]
- RXRA (105880812): retinoic acid receptor RXR-alpha isoform X1 [K08524]
- PPARG (105882670): peroxisome proliferator-activated receptor gamma isoform X2 [K08530]
- NR1H3 (105884841): oxysterols receptor LXR-alpha isoform X1 [K08536]
- CYCS (105875906): cytochrome c [K08738]
- 105876468: cytochrome c [K08738]
- 105883029: cytochrome c [K08738]
- GSK3A (105868005): glycogen synthase kinase 3 alpha [K08822; EC 2.7.11.26]
- ERN1 (105861700): serine/threonine-protein kinase/endoribonuclease IRE1 isoform X1 [K08852; EC 2.7.11.1, 3.1.26.-]
- EIF2AK3 (105876638): eukaryotic translation initiation factor 2-alpha kinase 3 [K08860; EC 2.7.11.1]
- XBP1 (105870895): LOW QUALITY PROTEIN: X-box-binding protein 1 [K09027]
- CEBPA (105876979): CCAAT/enhancer-binding protein alpha [K09055]
- MLXIPL (105858850): MAX-like protein X [K09113]
- MLX (105859407): MAX-like protein X [K09113]
- MLXIP (105880896): MAX-like protein X [K09113]
- CXCL8 (105860250): interleukin-8 [K10030]
- NDUFB11 (105862994): NADH dehydrogenase [ubiquinone] 1 beta subcomplex subunit 11, mitochondrial [K11351]
- NDUFA12 (105877076): NADH dehydrogenase [ubiquinone] 1 alpha subcomplex subunit 12 [K11352]
- NDUFA13 (105858346): NADH dehydrogenase [ubiquinone] 1 alpha subcomplex subunit 13 [K11353]
- PKLR (105873168): pyruvate kinase PKLR isoform X1 [K12406; EC 2.7.1.40]
- TGFB1 (105869115): transforming growth factor beta-1 isoform X1 [K13375]
- IRS1 (105862871): insulin receptor substrate 1 [K16172]
- BCL2L11 (105859170): bcl-2-like protein 11 isoform X1 [K16341]

This pathway is Non-alcoholic fatty liver disease - Microcebus murinus (gray mouse lemur).
KEGG pathway mmur04932
Class: Human Diseases > Endocrine and metabolic disease
